TRNA-queuosine biosynthesis in Croceitalea dokdonensis DOKDO 023

Class: tRNA modification. Proteins placed by automatic annotation (unreviewed entries).

Member: tRNA-guanosine(34) preQ1 transglycosylase (EC 2.4.2.29). Genes: tgt (I595_2046, A0A0P7AYQ4)
  7-aminomethyl-7-carbaguanine + guanosine(34) in tRNA = 7-aminomethyl-7-carbaguanosine(34) in tRNA + guanine [RHEA:24104]
Member: S-adenosylmethionine:tRNA ribosyltransferase-isomerase (EC 2.4.99.17). Genes: queA (I595_805, A0A0P7AG49)
  7-aminomethyl-7-carbaguanosine(34) in tRNA + S-adenosyl-L-methionine = epoxyqueuosine(34) in tRNA + adenine + L-methionine + 2 H(+) [RHEA:32155]
Member: epoxyqueuosine reductase (EC 1.17.99.6). Genes: queG (I595_2618, A0A0P7A4K4)
  epoxyqueuosine(34) in tRNA + AH2 = queuosine(34) in tRNA + A + H2O [RHEA:32159]
